Organism: Luteipulveratus mongoliensis MN07-A0370, genome GCF_001190945.1 (Actinomycetota); 7 of 16 orthologous groups of one pathway present.

- RpoA, DNA-directed RNA polymerase, alpha subunit/40 kD subunit (COG0202): VV02_RS20910 (WP_052594729.1, 346 aa)
- RpoB, DNA-directed RNA polymerase, beta subunit/140 kD subunit (COG0085): VV02_RS21335 (WP_052594873.1, 1161 aa)
- RpoC, DNA-directed RNA polymerase, beta' subunit/160 kD subunit (COG0086): VV02_RS21330 (WP_052594872.1, 1295 aa)
- RpoD, DNA-directed RNA polymerase, sigma subunit (sigma70/sigma32) (COG0568): VV02_RS17355 (WP_157063628.1, 482 aa)
- RpoE, DNA-directed RNA polymerase specialized sigma subunit, sigma24 family (COG1595): VV02_RS00225 (WP_052589182.1, 173 aa), VV02_RS01280 (WP_052596401.1, 282 aa), VV02_RS01370 (WP_052589378.1, 200 aa), VV02_RS01760 (WP_052589450.1, 289 aa), VV02_RS02440 (WP_052589559.1, 188 aa), VV02_RS03035 (WP_052589726.1, 295 aa), VV02_RS04555 (WP_052590182.1, 174 aa), VV02_RS05435 (WP_052590341.1, 168 aa), VV02_RS06340 (WP_052590498.1, 325 aa), VV02_RS06910 (WP_052590656.1, 303 aa), VV02_RS09150 (WP_052596756.1, 168 aa), VV02_RS09405 (WP_169787670.1, 205 aa), VV02_RS10735 (WP_052591553.1, 165 aa), VV02_RS13935 (WP_052592354.1, 291 aa), VV02_RS14710 (WP_052592608.1, 166 aa), VV02_RS15970 (WP_052593035.1, 288 aa), VV02_RS16400 (WP_052593178.1, 187 aa), VV02_RS18545 (WP_052593903.1, 167 aa), VV02_RS18915 (WP_052594031.1, 643 aa), VV02_RS19035 (WP_052594081.1, 315 aa), VV02_RS19765 (WP_052594328.1, 218 aa), VV02_RS20250 (WP_083450320.1, 223 aa), VV02_RS20600 (WP_281177317.1, 220 aa), VV02_RS21375 (WP_052594889.1, 181 aa), VV02_RS21395 (WP_052594898.1, 181 aa), VV02_RS22530 (WP_052595279.1, 333 aa), VV02_RS22580 (WP_052595297.1, 165 aa), VV02_RS24525 (WP_245633185.1, 166 aa), VV02_RS25140 (WP_052596129.1, 300 aa), VV02_RS25470 (WP_245633237.1, 181 aa), VV02_RS25620 (WP_052597563.1, 320 aa), VV02_RS27285 (WP_052590232.1, 574 aa)
- RpoZ, DNA-directed RNA polymerase, subunit K/omega (COG1758): VV02_RS13960 (WP_052592362.1, 87 aa)
- FliA, DNA-directed RNA polymerase specialized sigma subunit (COG1191): VV02_RS00675 (WP_169787613.1, 269 aa)
Not found in this genome: RpoE (COG3343), RpoEps (COG5503), RpoF (COG1460), RpoN (COG1508), RPB5 (COG2012), RPB7 (COG1095), RPB9 (COG1594), RPB11 (COG1761), RPC10 (COG1996)

Pathway or system: RNA polymerase.
